Basal transcription factors - Aspergillus puulaauensis
KEGG pathway apuu03022
Organism: Aspergillus puulaauensis (Eukaryotes > Fungi > Ascomycetes > Eurotiomycetes)
The steps and any description are KEGG's general ones. This genome's genes are matched to them by orthology.
Class: Genetic Information Processing > Transcription

[Genes]
KIN28 (APUU_60533S): TFIIH complex serine\/threonine-protein kinase subunit kin28 [K02202; EC 2.7.11.22, 2.7.11.23]
SPT15 (APUU_30879S): transcription initiation factor TFIID TATA-box-binding protein [K03120]
TOA2 (APUU_20485S): transcription initiation factor TFIIA small subunit [K03123]
SUA7 (APUU_30932A): transcription initiation factor TFIIB [K03124]
TAF12 (APUU_31171A): transcription initiation factor TFIID subunit 12 [K03126]
TAF13 (APUU_50355A): transcription initiation factor TFIID subunit 13 [K03127]
TAF5 (APUU_11823A): transcription initiation factor TFIID subunit 5 [K03130]
APUU_11991A: uncharacterized protein [K03134]
APUU_50290A: uncharacterized protein [K03138]
TFB1 (APUU_40927S): RNA polymerase II transcription factor B subunit 1 [K03141]
APUU_60555A: uncharacterized protein [K03142]
TFB4 (APUU_12014A): RNA polymerase II transcription factor B subunit 4 [K03143]
TFB2 (APUU_80682S): RNA polymerase II transcription factor B 52 kDa subunit [K03144]
APUU_20520A: uncharacterized protein [K06634]
TFB3 (APUU_21454S): TFIIH/NER complex subunit [K10842]
SSL2 (APUU_60660A): DNA repair helicase RAD25 [K10843; EC 5.6.2.4]
RAD15 (APUU_11280S): DNA-dependent ATPase of the nucleotide excision repair factor 4 complex [K10844; EC 5.6.2.3]
TFB5 (APUU_30204S): TFIIH complex subunit tfb5 [K10845]
APUU_40462A: uncharacterized protein [K23358; EC 2.3.1.48]
